Dimethylallyl diphosphate biosynthesis in Pedobacter psychroterrae

Class: Isoprenoid biosynthesis. Proteins placed by automatic annotation (unreviewed entries).

Sub-pathway: dimethylallyl diphosphate from (2E)-4-hydroxy-3-methylbutenyl diphosphate
Step 1 of 1: 4-hydroxy-3-methylbut-2-enyl diphosphate reductase (EC 1.17.7.4). Genes: ispH (EZ437_00100, A0A4V2MLK6)
  dimethylallyl diphosphate + 2 oxidized [2Fe-2S]-[ferredoxin] + H2O = (2E)-4-hydroxy-3-methylbut-2-enyl diphosphate + 2 reduced [2Fe-2S]-[ferredoxin] + 2 H(+) [RHEA:24825]
  isopentenyl diphosphate + 2 oxidized [2Fe-2S]-[ferredoxin] + H2O = (2E)-4-hydroxy-3-methylbut-2-enyl diphosphate + 2 reduced [2Fe-2S]-[ferredoxin] + 2 H(+) [RHEA:24488]

Not placed at a step:
Other members. Genes: EZ437_20305 (A0A4R0NE71)
